# Pcdhb1
Organism: Rattus norvegicus (translated from human by orthology)
Evidence: text mining, prediction, high-throughput screens or automatic expansion of pathway diagrams; not curated as such by hand
Identifier: F2Z3R5

Text-mined or predicted regulation:
Transcription factors without a cited paper, each regulates transcription of Pcdhb1: A0A8I5ZMQ8, Foxa1, Prdm14 [PAZAR, DoRothEA confidence D]